Pathway: FoxO signaling pathway - Epargyreus clarus
KEGG pathway eclr04068
Organism: Epargyreus clarus (Eukaryotes > Animals > Insects > Lepidoptera)
Genes are placed on KEGG's reference pathway by orthology. The organism may not use every step.
Only part of this genome's gene assignments is listed here.
Class: Environmental Information Processing > Signal transduction

## Interactions and regulation (reference wiring, genes placed by orthology)
- babo activates Smox.
- ADP activates Lkb1.
- Lkb1 activates AMPKalpha/alc/140747960 [PRKAG] and foxo by phosphorylation.
- AMPKalpha/alc/140747960 [PRKAG] activates foxo by phosphorylation.
- AMP activates Lkb1.
- Med activates Smox.
- bsk activates foxo by phosphorylation.
- nmo inhibits foxo by phosphorylation.
- InR activates chico.
- chico activates Pi3K92E/Pi3K21B.
- Pi3K92E/Pi3K21B activates Phosphatidylinositol-3,4,5-trisphosphate.
- Phosphatidylinositol-3,4,5-trisphosphate activates Pdk1.
- Pdk1 activates IKKbeta and Akt by phosphorylation.
- Akt activates IKKbeta by phosphorylation.
- Akt inhibits foxo by phosphorylation.
- IKKbeta inhibits foxo by phosphorylation.
- IKKbeta inhibits Pten.
- Pten inhibits Phosphatidylinositol-3,4,5-trisphosphate by dephosphorylation.
- homer indirectly activates Pi3K92E/Pi3K21B.
- P38mapk activates foxo by phosphorylation.
- Cdk2 inhibits foxo by phosphorylation.
- Art1 activates foxo by methylation.
- Usp7/140744028 [USP7] inhibits foxo.
- foxo induces expression of CycB/CycB3, cycD, polo/SAK, Gadd45, BNIP3, Atg12, Atg8, Cat, Sod2, tefu, 140756369 [pckA], G6P and 140755994 [FBXO25_32].
- Egfr activates drk.
- drk activates Sos.
- Sos activates Ras85D.
- Ras85D activates raf.
- raf activates Dsor1 by phosphorylation.
- Dsor1 activates rl by phosphorylation.
- rl inhibits foxo by phosphorylation.

## Genes
- Pi3K92E (140753174): phosphatidylinositol-4,5-bisphosphate 3-kinase catalytic subunit alpha/beta/delta [K00922; EC 2.7.1.153]
- G6P (140748703): glucose-6-phosphatase [K01084; EC 3.1.3.9]
- Pten (140753835): phosphatidylinositol-3,4,5-trisphosphate 3-phosphatase and dual-specificity protein phosphatase PTEN [K01110; EC 3.1.3.16, 3.1.3.48, 3.1.3.67]
- 140756369: phosphoenolpyruvate carboxykinase (GTP) [K01596; EC 4.1.1.32]
- Cdk2 (140742434): cyclin-dependent kinase 2 [K02206; EC 2.7.11.22]
- Pi3K21B (140749445): phosphoinositide-3-kinase regulatory subunit alpha/beta/delta [K02649]
- Sos (140756829): son of sevenless [K03099]
- Cat (140743212): catalase [K03781; EC 1.11.1.6]
- 140755621: F-box and leucine-rich repeat protein 1 (S-phase kinase-associated protein 2) [K03875]
- Egfr (140743417): epidermal growth factor receptor [K04361; EC 2.7.10.1]
- drk (140744403): growth factor receptor-bound protein 2 [K04364]
- raf (140747039): B-Raf proto-oncogene serine/threonine-protein kinase [K04365; EC 2.7.11.1]
- Dsor1 (140749296): mitogen-activated protein kinase kinase 1 [K04368; EC 2.7.12.2]
- rl (140753603): mitogen-activated protein kinase 1/3 [K04371; EC 2.7.11.24]
- Gadd45 (140755108): growth arrest and DNA-damage-inducible protein [K04402]
- bsk (140754152): mitogen-activated protein kinase 8/9/10 (c-Jun N-terminal kinase) [K04440; EC 2.7.11.24]
- P38mapk (140751943): p38 MAP kinase [K04441; EC 2.7.11.24]
- Akt (140742319): RAC serine/threonine-protein kinase [K04456; EC 2.7.11.1]
- nmo (140752969): nemo like kinase [K04468; EC 2.7.11.24]
- nej (140751942): E1A/CREB-binding protein [K04498; EC 2.3.1.48]
- Med (140745381): mothers against decapentaplegic homolog 4 [K04501]
- InR (140751345): insulin receptor [K04527; EC 2.7.10.1]
- Sod2 (140754129): superoxide dismutase, Fe-Mn family [K04564; EC 1.15.1.1]
- babo (140743410): TGF-beta receptor type-1 [K04674; EC 2.7.11.30]
- tefu (140747899): serine-protein kinase ATM [K04728; EC 2.7.11.1]
- Pdk1 (140756020): 3-phosphoinositide dependent protein kinase-1 [K06276; EC 2.7.11.1]
- polo (140747278): polo-like kinase 1 [K06631; EC 2.7.11.21]
- 140744708: E3 ubiquitin-protein ligase Mdm2 [K06643; EC 2.3.2.27]
- AMPKalpha (140746348): 5'-AMP-activated protein kinase, catalytic alpha subunit [K07198; EC 2.7.11.31]
- alc (140749681): 5'-AMP-activated protein kinase, regulatory beta subunit [K07199]
- 140747960: 5'-AMP-activated protein kinase, regulatory gamma subunit [K07200]
- IKKbeta (140751569): inhibitor of nuclear factor kappa-B kinase subunit beta [K07209; EC 2.7.11.10]
- Lkb1 (140751168): serine/threonine-protein kinase 11 [K07298; EC 2.7.11.1]
- Ras85D (140749287): GTPase KRas [K07827]
- Atg12 (140744063): ubiquitin-like protein ATG12 [K08336]
- Atg8 (140755744): GABA(A) receptor-associated protein [K08341]
- SAK (140753142): polo-like kinase 4 [K08863; EC 2.7.11.21]
- Foxg1 (140749629): forkhead box protein E4-like [K09385]
- foxo (140750237): forkhead box protein O3 [K09408]
- cycD (140751711): G1/S-specific cyclin-D2 [K10151]
- 140755994: F-box protein 25/32 [K10305]
- Art1 (140742981): type I protein arginine methyltransferase [K11434; EC 2.1.1.319]
- 140744028: ubiquitin carboxyl-terminal hydrolase 7-like isoform X1 [K11838; EC 3.4.19.12]
- Usp7 (140744409): ubiquitin carboxyl-terminal hydrolase 7-like isoform X1 [K11838; EC 3.4.19.12]
- homer (140754930): homer [K15010]
- BNIP3 (140755609): BCL2/adenovirus E1B 19 kDa protein-interacting protein 3 [K15464]
- chico (140754007): insulin receptor substrate 1 [K16172]
- CycB (140753684): G2/mitotic-specific cyclin-B2 [K21770]
- CycB3 (140748277): G2/mitotic-specific cyclin-B3 [K21771]
- Smox (140748729): mothers against decapentaplegic homolog 3 [K23605]
